Pathway: Fructose and mannose metabolism - Lactobacillus kullabergensis
KEGG pathway lkl00051
Organism: Lactobacillus kullabergensis (Prokaryotes > Bacteria > Bacilli > Lactobacillus)
The steps and any description are KEGG's general ones. This genome's genes are matched to them by orthology.
Only part of this genome's gene assignments is listed here.
Class: Metabolism > Carbohydrate metabolism

## Reactions
D-Fructose 6-phosphate <=> D-Mannose 6-phosphate. D-Mannose 6-phosphate <=> D-Fructose 6-phosphate (R00772, EC 5.3.1.8). Catalysed by mannose-6-phosphate isomerase: manA (DKL58_03735).
D-Fructose => D-Fructose 6-phosphate. ATP + D-Fructose <=> ADP + D-Fructose 6-phosphate (R00760, EC 2.7.1.4). Catalysed by fructokinase: DKL58_07495.
D-Fructose 6-phosphate => D-Fructose 1,6-bisphosphate. ATP + D-Fructose 6-phosphate <=> ADP + D-Fructose 1,6-bisphosphate (R00756, EC 2.7.1.11). Catalysed by 6-phosphofructokinase 1: pfkA (DKL58_04470).
D-Fructose 1,6-bisphosphate <=> D-Glyceraldehyde 3-phosphate. D-Fructose 1,6-bisphosphate <=> Glycerone phosphate + D-Glyceraldehyde 3-phosphate (R01068, EC 4.1.2.13). Catalysed by fructose-bisphosphate aldolase, class II: DKL58_01375, DKL58_05065, DKL58_06285, fba (DKL58_06325).
D-Glyceraldehyde 3-phosphate <=> Glycerone phosphate (R01015, EC 5.3.1.1). Catalysed by triosephosphate isomerase (TIM): DKL58_03415.
D-Fructose 1-phosphate <=> Glycerone phosphate + D-Glyceraldehyde (R02568, EC 4.1.2.13). Catalysed by fructose-bisphosphate aldolase, class II: DKL58_01375, DKL58_05065, DKL58_06285, fba.
D-Fructose 1-phosphate => D-Fructose 1,6-bisphosphate. ATP + D-Fructose 1-phosphate <=> ADP + D-Fructose 1,6-bisphosphate (R13203, EC 2.7.1.56). Catalysed by 1-phosphofructokinase: pfkB (DKL58_08120).
D-Fructose => D-Fructose 1-phosphate. Protein N(pi)-phospho-L-histidine + D-Fructose <=> Protein histidine + D-Fructose 1-phosphate (R03232, EC 2.7.1.202). Catalysed by fructose PTS system EIIA component: DKL58_05060, DKL58_06300; fructose PTS system EIIB component: DKL58_05055, DKL58_06295; fructose PTS system EIIBC or EIIC component: DKL58_02055, DKL58_05050, DKL58_06290, DKL58_08115.
D-Mannose => D-Mannose 6-phosphate. Protein N(pi)-phospho-L-histidine + D-Mannose <=> Protein histidine + D-Mannose 6-phosphate (R02630, EC 2.7.1.191). Catalysed by mannose PTS system EIIA component: DKL58_00565, DKL58_01525, DKL58_02010, DKL58_02530, DKL58_07510, DKL58_08930; mannose PTS system EIIAB component: DKL58_01750, DKL58_07515; mannose PTS system EIIC component: DKL58_00555, DKL58_01755.
alpha-D-Glucose <=> D-Fructose (R00878, EC 5.3.1.5). Catalysed by xylose isomerase: DKL58_06180.
D-Sorbitol => Sorbitol 6-phosphate. Protein N(pi)-phospho-L-histidine + D-Sorbitol <=> Protein histidine + Sorbitol 6-phosphate (R05820, EC 2.7.1.198). Catalysed by glucitol/sorbitol PTS system EIIA component: DKL58_03125.
L-Fuculose 1-phosphate => (S)-Lactaldehyde + Glycerone phosphate. L-Fuculose 1-phosphate <=> Glycerone phosphate + (S)-Lactaldehyde (R02262, EC 4.1.2.17). Catalysed by L-fuculose-phosphate aldolase: DKL58_01545, DKL58_03330, DKL58_07440.
D-Allose 6-phosphate <=> D-Allulose 6-phosphate (R09030, EC 5.3.1.6). Catalysed by ribose 5-phosphate isomerase B: rpiB (DKL58_01340).
